Prupe.2G091300 targets
Prunus persica, PlantRegMap

Method: promoter motif matches that lie in conserved elements or pass the FunTFBS conservation filter

Targets with a functional binding site (FunTFBS) (6):
Prupe.5G218300, Prupe.5G038700, Prupe.6G327900, Prupe.8G130900, Prupe.5G068200, Prupe.7G136700

Targets with a motif in a conserved element (92):
Prupe.6G243700 Prupe.4G235200 Prupe.4G088800 Prupe.4G145700 Prupe.1G378300 Prupe.6G165800 Prupe.7G129600 Prupe.8G223000 Prupe.6G067300 Prupe.6G299200 Prupe.2G095100 Prupe.2G286200 Prupe.5G110100 Prupe.3G053400 Prupe.4G080500 Prupe.3G020300 Prupe.2G009100 Prupe.6G357800 Prupe.6G311400 Prupe.7G001400 Prupe.4G106700 Prupe.3G283200 Prupe.3G151400 Prupe.I000700 Prupe.4G037100
Prupe.I000600 Prupe.1G324300 Prupe.5G177000 Prupe.2G236700 Prupe.4G158200 Prupe.5G235100 Prupe.1G527500 Prupe.6G168800 Prupe.1G319800 Prupe.7G217000 Prupe.3G281300 Prupe.4G235100 Prupe.6G042000 Prupe.1G295400 Prupe.2G237700 Prupe.3G292900 Prupe.5G207200 Prupe.8G124300 Prupe.6G298200 Prupe.7G059600 Prupe.2G258400 Prupe.2G066800 Prupe.6G231300 Prupe.8G218600 Prupe.6G318500
Prupe.5G211200 Prupe.6G009100 Prupe.4G080600 Prupe.8G216000 Prupe.8G107600 Prupe.6G090800 Prupe.4G270300 Prupe.7G095200 Prupe.8G105900 Prupe.2G320400 Prupe.2G320300 Prupe.6G104900 Prupe.5G025900 Prupe.5G197600 Prupe.3G231300 Prupe.2G012800 Prupe.1G375000 Prupe.2G271100 Prupe.4G096400 Prupe.4G106900 Prupe.6G258000 Prupe.1G204600 Prupe.8G266200 Prupe.3G271200 Prupe.1G377500
Prupe.6G311300 Prupe.6G112000 Prupe.4G078500 Prupe.5G198100 Prupe.1G578700 Prupe.3G293200 Prupe.5G075400 Prupe.3G058700 Prupe.6G116700 Prupe.2G279000 Prupe.6G355000 Prupe.6G233700 Prupe.7G077200 Prupe.4G027000 Prupe.7G098200 Prupe.4G043400 Prupe.4G106800
